Phenylalanine, tyrosine and tryptophan biosynthesis - Rhodoferax mekongensis
KEGG pathway rmk00400
Organism: Rhodoferax mekongensis (Prokaryotes > Bacteria > Betaproteobacteria > Rhodoferax)
The steps and any description are KEGG's general ones. This genome's genes are matched to them by orthology.
Class: Metabolism > Amino acid metabolism

[Shikimate pathway, phosphoenolpyruvate + erythrose-4P => chorismate (module M00022, complete in this genome)]
(1) Phosphoenolpyruvate + D-Erythrose 4-phosphate => 2-Dehydro-3-deoxy-D-arabino-heptonate 7-phosphate. Phosphoenolpyruvate + D-Erythrose 4-phosphate + H2O <=> 2-Dehydro-3-deoxy-D-arabino-heptonate 7-phosphate + Orthophosphate (R01826, EC 2.5.1.54). Catalysed by 3-deoxy-7-phosphoheptulonate synthase: RAN89_03050, RAN89_05675.
(2) 2-Dehydro-3-deoxy-D-arabino-heptonate 7-phosphate => 3-Dehydroquinate. 2-Dehydro-3-deoxy-D-arabino-heptonate 7-phosphate <=> 3-Dehydroquinate + Orthophosphate (R03083, EC 4.2.3.4). Catalysed by 3-dehydroquinate synthase: aroB (RAN89_07065).
(3) 3-Dehydroquinate <=> 3-Dehydroshikimate. 3-Dehydroquinate <=> 3-Dehydroshikimate + H2O (R03084, EC 4.2.1.10). Catalysed by 3-dehydroquinate dehydratase II: aroQ (RAN89_06950).
(4) 3-Dehydroshikimate <=> Shikimate. Shikimate + NADP+ <=> 3-Dehydroshikimate + NADPH + H+ (R02413, EC 1.1.1.25). Catalysed by shikimate dehydrogenase: RAN89_14775.
(5) Shikimate => Shikimate 3-phosphate. ATP + Shikimate <=> ADP + Shikimate 3-phosphate (R02412, EC 2.7.1.71). Catalysed by shikimate kinase: RAN89_07060.
(6) Shikimate 3-phosphate <=> 5-O-(1-Carboxyvinyl)-3-phosphoshikimate. Phosphoenolpyruvate + Shikimate 3-phosphate <=> Orthophosphate + 5-O-(1-Carboxyvinyl)-3-phosphoshikimate (R03460, EC 2.5.1.19). Catalysed by 3-phosphoshikimate 1-carboxyvinyltransferase: RAN89_09390.
(7) 5-O-(1-Carboxyvinyl)-3-phosphoshikimate => Chorismate. 5-O-(1-Carboxyvinyl)-3-phosphoshikimate <=> Chorismate + Orthophosphate (R01714, EC 4.2.3.5). Catalysed by chorismate synthase: aroC (RAN89_09685).

[Tryptophan biosynthesis, chorismate => tryptophan (module M00023, complete in this genome)]
(1) Chorismate => Anthranilate. Chorismate + Ammonia <=> Anthranilate + Pyruvate + H2O (R00985, EC 4.1.3.27). Catalysed by anthranilate synthase component I: RAN89_00700; anthranilate synthase component II: RAN89_00690. Alternatively: Chorismate + L-Glutamine <=> Anthranilate + Pyruvate + L-Glutamate (R00986, EC 4.1.3.27). Catalysed by anthranilate synthase component I: RAN89_00700; anthranilate synthase component II: RAN89_00690.
(2) Anthranilate <=> N-(5-Phospho-D-ribosyl)anthranilate. N-(5-Phospho-D-ribosyl)anthranilate + Diphosphate <=> Anthranilate + 5-Phospho-alpha-D-ribose 1-diphosphate (R01073, EC 2.4.2.18). Catalysed by anthranilate phosphoribosyltransferase: trpD (RAN89_00675).
(3) N-(5-Phospho-D-ribosyl)anthranilate <=> 1-(2-Carboxyphenylamino)-1-deoxy-D-ribulose 5-phosphate (R03509, EC 5.3.1.24). Catalysed by phosphoribosylanthranilate isomerase: RAN89_09015.
(4) 1-(2-Carboxyphenylamino)-1-deoxy-D-ribulose 5-phosphate <=> Indoleglycerol phosphate. 1-(2-Carboxyphenylamino)-1-deoxy-D-ribulose 5-phosphate <=> Indoleglycerol phosphate + CO2 + H2O (R03508, EC 4.1.1.48). Catalysed by indole-3-glycerol phosphate synthase: trpC (RAN89_00670).
(5) Indoleglycerol phosphate <=> L-Tryptophan. L-Serine + Indoleglycerol phosphate <=> L-Tryptophan + D-Glyceraldehyde 3-phosphate + H2O (R02722, EC 4.2.1.20). Catalysed by tryptophan synthase alpha chain: trpA (RAN89_09005); tryptophan synthase beta chain: trpB (RAN89_09010).

[Phenylalanine biosynthesis, chorismate => phenylpyruvate => phenylalanine (module M00024, complete in this genome)]
(1) Chorismate <=> Prephenate (R01715, EC 5.4.99.5). Catalysed by chorismate mutase / prephenate dehydratase: pheA (RAN89_09400).
(2) Prephenate => Phenylpyruvate. Prephenate <=> Phenylpyruvate + H2O + CO2 (R01373, EC 4.2.1.51). Catalysed by chorismate mutase / prephenate dehydratase: pheA.
(3) Phenylpyruvate <=> L-Phenylalanine. L-Phenylalanine + 2-Oxoglutarate <=> Phenylpyruvate + L-Glutamate (R00694, EC 2.6.1.57, 2.6.1.9). Catalysed by histidinol-phosphate aminotransferase: hisC (RAN89_07190); aromatic-amino-acid transaminase: RAN89_10720.

[Tyrosine biosynthesis, chorismate => HPP => tyrosine (module M00025, complete in this genome)]
(1) Chorismate <=> Prephenate. Reaction R01715 (pheA), as in step 1 of module M00024.
(2) Prephenate <=> 3-(4-Hydroxyphenyl)pyruvate. Prephenate + NAD+ <=> 3-(4-Hydroxyphenyl)pyruvate + CO2 + NADH + H+ (R01728, EC 1.3.1.12). Catalysed by prephenate dehydrogenase: RAN89_09395.
(3) 3-(4-Hydroxyphenyl)pyruvate <=> L-Tyrosine. L-Tyrosine + 2-Oxoglutarate <=> 3-(4-Hydroxyphenyl)pyruvate + L-Glutamate (R00734, EC 2.6.1.57, 2.6.1.9). Catalysed by histidinol-phosphate aminotransferase: hisC; aromatic-amino-acid transaminase: RAN89_10720.

[Further reactions]
  Prephenate => L-Arogenate. Oxaloacetate + L-Arogenate <=> L-Aspartate + Prephenate (R01731, EC 2.6.1.57). Catalysed by aromatic-amino-acid transaminase: RAN89_10720.
  L-Arogenate => L-Phenylalanine. L-Arogenate <=> L-Phenylalanine + H2O + CO2 (R00691, EC 4.2.1.51). Catalysed by chorismate mutase / prephenate dehydratase: pheA.
  Indoleglycerol phosphate <=> Indole. Indoleglycerol phosphate <=> Indole + D-Glyceraldehyde 3-phosphate (R02340, EC 4.2.1.20). Catalysed by tryptophan synthase alpha chain: trpA; tryptophan synthase beta chain: trpB.
  Indole => L-Tryptophan. L-Serine + Indole <=> L-Tryptophan + H2O (R00674, EC 4.2.1.20). Catalysed by tryptophan synthase alpha chain: trpA; tryptophan synthase beta chain: trpB.
  L-Phenylalanine => L-Tyrosine. Tetrahydrobiopterin + L-Phenylalanine + Oxygen <=> Dihydrobiopterin + L-Tyrosine + H2O (R01795, EC 1.14.16.1). Catalysed by phenylalanine-4-hydroxylase: phhA (RAN89_13150).

[Modules complete in this genome]
  Shikimate pathway, phosphoenolpyruvate + erythrose-4P => chorismate (M00022)
  Tryptophan biosynthesis, chorismate => tryptophan (M00023)
  Phenylalanine biosynthesis, chorismate => phenylpyruvate => phenylalanine (M00024)
  Tyrosine biosynthesis, chorismate => HPP => tyrosine (M00025)
